# Nicotinate and nicotinamide metabolism - Thermotoga maritima MSB8
KEGG pathway tma00760
Organism: Thermotoga maritima MSB8 (Prokaryotes > Bacteria > Thermotogota > Thermotoga)
Genes are placed on KEGG's reference pathway by orthology. The organism may not use every step.
Class: Metabolism > Metabolism of cofactors and vitamins

NAD biosynthesis, aspartate => quinolinate => NAD (module M00115, complete in this genome)
(1) L-Aspartate => Iminoaspartate. L-Aspartate + NAD+ <=> Iminoaspartate + NADH + H+ (R07410, EC 1.4.1.21). Catalysed by aspartate dehydrogenase: TM1643. Alternatively: L-Aspartate + NADP+ <=> Iminoaspartate + NADPH + H+ (R07407, EC 1.4.1.21). Catalysed by aspartate dehydrogenase: TM1643.
(2) Iminoaspartate => Quinolinate. Quinolinate + 2 H2O + Orthophosphate <=> Iminoaspartate + Glycerone phosphate (R04292, EC 2.5.1.72). Catalysed by quinolinate synthase: TM1644.
(3) Quinolinate => Nicotinate D-ribonucleotide. Nicotinate D-ribonucleotide + Diphosphate + CO2 <=> Quinolinate + 5-Phospho-alpha-D-ribose 1-diphosphate (R03348, EC 2.4.2.19). Catalysed by nicotinate-nucleotide pyrophosphorylase (carboxylating): TM1645.
(4) Nicotinate D-ribonucleotide <=> Deamino-NAD+. ATP + Nicotinate D-ribonucleotide <=> Diphosphate + Deamino-NAD+ (R03005, EC 2.7.7.18). Catalysed by nicotinate-nucleotide adenylyltransferase: TM0097.
(5) Deamino-NAD+ => NAD+. ATP + Deamino-NAD+ + Ammonia <=> AMP + Diphosphate + NAD+ (R00189, EC 6.3.1.5). Catalysed by NAD+ synthase: TM0645. Alternatively: ATP + Deamino-NAD+ + L-Glutamine + H2O <=> AMP + Diphosphate + NAD+ + L-Glutamate (R00257, EC 6.3.5.1). Catalysed by NAD+ synthase (glutamine-hydrolysing): TM1253.

Further reactions
* Nicotinate D-ribonucleotide <=> Nicotinate. Nicotinate D-ribonucleotide + Diphosphate + ADP + Orthophosphate <=> Nicotinate + 5-Phospho-alpha-D-ribose 1-diphosphate + ATP + H2O + H+ (R01724, EC 6.3.4.21). Catalysed by nicotinate phosphoribosyltransferase: TM0474.
* Nicotinate D-ribonucleotide => Nicotinate D-ribonucleoside. Nicotinate D-ribonucleotide + H2O <=> Nicotinate D-ribonucleoside + Orthophosphate (R03346, EC 3.1.3.5). Catalysed by 5'/3'-nucleotidase: TM1662; 5'-nucleotidase / UDP-sugar diphosphatase: TM1878.
* Nicotinate D-ribonucleoside <=> Nicotinate. Nicotinate D-ribonucleoside + Orthophosphate <=> Nicotinate + alpha-D-Ribose 1-phosphate + H+ (R02295, EC 2.4.2.1). Catalysed by purine-nucleoside phosphorylase: TM1596, TM1737.
* Deamino-NAD+ => Nicotinate D-ribonucleotide. Deamino-NAD+ + H2O <=> AMP + Nicotinate D-ribonucleotide (R03004, EC 3.6.1.9). Catalysed by nucleoside triphosphate diphosphatase: TM0913.
* Nicotinamide => Nicotinate. Nicotinamide + H2O <=> Nicotinate + Ammonia (R01268, EC 3.5.1.19). Catalysed by nicotinamidase/pyrazinamidase: TM0475.
* NAD+ => Nicotinamide D-ribonucleotide. NAD+ + H2O <=> AMP + Nicotinamide D-ribonucleotide (R00103, EC 3.6.1.9). Catalysed by nucleoside triphosphate diphosphatase: TM0913.
* Nicotinamide D-ribonucleotide <=> NAD+. ATP + Nicotinamide D-ribonucleotide <=> Diphosphate + NAD+ (R00137, EC 2.7.7.18). Catalysed by nicotinate-nucleotide adenylyltransferase: TM0097.
* NAD+ => NADP+. ATP + NAD+ <=> ADP + NADP+ (R00104, EC 2.7.1.23). Catalysed by NAD+ kinase: TM1733.
* NAD+ => Nicotinamide. NAD+ + Histone N6-acetyl-L-lysine + H2O <=> Nicotinamide + Histone-L-lysine + O-Acetyl-ADP-ribose + H+ (R10633, EC 2.3.1.286). Catalysed by NAD-dependent protein deacetylase/lipoamidase: TM0490.
* NAD+ => Nicotinamide. NAD+ + Protein N6-acetyl-L-lysine + H2O <=> Nicotinamide + Protein lysine + O-Acetyl-ADP-ribose + H+ (R10634, EC 2.3.1.286). Catalysed by NAD-dependent protein deacetylase/lipoamidase: TM0490.
* Nicotinamide D-ribonucleotide => Nicotinamide-beta-riboside. Nicotinamide D-ribonucleotide + H2O <=> Nicotinamide-beta-riboside + Orthophosphate (R02323, EC 3.1.3.5). Catalysed by 5'/3'-nucleotidase: TM1662; 5'-nucleotidase / UDP-sugar diphosphatase: TM1878.
* Nicotinamide-beta-riboside <=> Nicotinamide. Nicotinamide-beta-riboside + Orthophosphate <=> Nicotinamide + alpha-D-Ribose 1-phosphate (R02294, EC 2.4.2.1). Catalysed by purine-nucleoside phosphorylase: TM1596, TM1737.

Compounds on the reference map, across all species
NAD+; NADP+; Pyruvate; Succinate; L-Aspartate; Glycerone phosphate; Fumarate; Nicotinamide; Propanoate; Succinate semialdehyde; Nicotinate; 4-Aminobutanoate; Nicotinamide D-ribonucleotide; Nicotine; Deamino-NAD+; 2,3-Dimethylmaleate; 6-Hydroxynicotinate; (S)-6-Hydroxynicotine; 2,5-Dihydroxypyridine; Nicotinate D-ribonucleotide; 6-Hydroxypseudooxynicotine; Maleic acid; Maleamate; Methylitaconate; 1-Methylnicotinamide; 2-Methyleneglutarate; (R)-6-Hydroxynicotine; 2,6-Dihydroxypyridine; Nicotinamide-beta-riboside; 2,3,6-Trihydroxypyridine; (2R,3S)-2,3-Dimethylmalate; Quinolinate; 6-Oxo-1,4,5,6-tetrahydronicotinate; Nicotinurate; Iminoaspartate; Nicotinate D-ribonucleoside; N1-Methyl-2-pyridone-5-carboxamide; N1-Methyl-4-pyridone-5-carboxamide; 1-Methylpyrrolinium; 2,6-Dihydroxynicotinate; 2,6-Dihydroxypseudooxynicotine; 4-Methylaminobutyrate; 2,6-Dihydroxy-N-methylmyosmine; Blue pigment; 2-Formylglutarate; (R)-Nicotine; (S)-2-(Hydroxymethyl)glutarate; N-Formylmaleamic acid; 4-Oxo-1-(3-pyridyl)-1-butanone; 3-Succinoylpyridine; 6-Hydroxy-3-succinoylpyridine; Pseudooxynicotine; 3,3'-Bipyridine-2,2',5,5',6,6'-hexol; N-Methylmyosmine; 5-(6-Hydroxypyridin-3-yl)-1-methyl-3,4-dihydro-2H-pyrrol-1-ium

Modules complete in this genome
* NAD biosynthesis, aspartate => quinolinate => NAD (M00115)

Related pathways
* Citrate cycle (TCA cycle); Alanine, aspartate and glutamate metabolism; Tryptophan metabolism; Pyruvate metabolism; C5-Branched dibasic acid metabolism
